One subsystem of Gut microbiome atlas model msp_0807, a genome-scale metabolic model of unclassified Clostridiales 4 (metagenomic species pangenome msp_0807): 16 reactions.
The model file names no subsystems; reactions are grouped by the subsystem or pathway that their identifiers have in BiGG, VMH, KEGG or MetaCyc, so a group may be only a fragment of its pathway.

- 2 NAD + CoA + Mevalonic acid <=> 2 NADH + 2 H+ + HMG-CoA in the cytosol. (R)-Mevalonate:NAD+ oxidoreductase (CoA-acetylating) (EC 1.1.1.88), no gene assigned.
- ATP + 5-phosphomevalonate <=> ADP + 5-diphosphomevalonate in the cytosol. ATP:(R)-5-phosphomevalonate phosphotransferase (EC 2.7.4.2), no gene assigned.
- ATP + 5-diphosphomevalonate => ADP + Phosphate + CO2 + Isopentenyldiphosphate in the cytosol. ATP:(R)-5-diphosphomevalonate carboxy-lyase (dehydrating) (EC 4.1.1.33), no gene assigned.
- Isopentenyldiphosphate <=> DMAPP in the cytosol. Isopentenyl-diphosphate delta3-delta2-isomerase (EC 5.3.3.2), no gene assigned.
- Isopentenyldiphosphate + DMAPP => PPi + Geranyldiphosphate in the cytosol. Dimethylallyl-diphosphate:isopentenyl-diphosphate (EC 2.5.1.1, 2.5.1.10, 2.5.1.29), no gene assigned.
- Isopentenyldiphosphate + Geranyldiphosphate => PPi + Farnesyldiphosphate in the cytosol. Geranyl-diphosphate:isopentenyl-diphosphate geranyltrans-transferase (EC 2.5.1.1, 2.5.1.10, 2.5.1.29), no gene assigned.
- Isopentenyldiphosphate + Farnesyldiphosphate => PPi + Geranylgeranyl diphosphate in the cytosol. trans,trans-Farnesyl-diphosphate:isopentenyl-diphosphate (EC 2.5.1.29), no gene assigned.
- 3 Isopentenyldiphosphate + Farnesyldiphosphate => 3 PPi + all-trans-Hexaprenyl diphosphate in the cytosol. Hexaprenyl-pyrophosphate-synthase (EC 2.5.1.83), no gene assigned.
- 7 Isopentenyldiphosphate + trans,trans,cis-Geranylgeranyl diphosphate => 7 PPi + Bactoprenyl diphosphate in the cytosol. di-trans,poly-cis-Decaprenyl-diphosphate:isopentenyl-diphosphate (EC 2.5.1.31), no gene assigned.
- CTP + 2-C-methyl-D-erythritol4-phosphate <=> PPi + 4--cytidine5-diphospho-2-C-methyl-D-erythritol in the cytosol. CTP: 2-C-Methyl-D-erythritol 4-phosphate cytidylyltransferase (EC 2.7.7.60), no gene assigned.
- ATP + 4--cytidine5-diphospho-2-C-methyl-D-erythritol <=> ADP + 2-phospho-4--cytidine5-diphospho-2-C-methyl-D-erythritol in the cytosol. ATP: 4-(Cytidine 5'-diphospho)-2-C-methyl-D-erythritol (EC 2.7.1.148), no gene assigned.
- CMP + 2-C-methyl-D-erythritol2-4-cyclodiphosphate => 2-phospho-4--cytidine5-diphospho-2-C-methyl-D-erythritol in the cytosol. 2-Phospho-4-(cytidine 5'-diphospho)-2-C-methyl-D-erythritol (EC 4.6.1.12), no gene assigned.
- NADP + 2-C-methyl-D-erythritol4-phosphate <=> NADPH + H+ + 1-deoxy-D-xylulose5-phosphate in the cytosol. 1-Deoxy-D-xylulose-5-phosphate isomeroreductase (EC 1.1.1.267), no gene assigned.
- 2-C-methyl-D-erythritol2-4-cyclodiphosphate + 2 Reducedferredoxin <=> H2O + 1-Hydroxy-2-methyl-2-butenyl 4-diphosphate + 2 Oxidizedferredoxin in the cytosol. (E)-4-hydroxy-3-methylbut-2-en-1-yl-diphosphate:oxidized ferredoxinoxidoreductase (hydrating) (EC 1.17.7.1), no gene assigned.
- NADPH + H+ + 1-Hydroxy-2-methyl-2-butenyl 4-diphosphate => H2O + NADP + Isopentenyldiphosphate in the cytosol. isopentenyl-diphosphate:NAD(P)+ oxidoreductase (EC 1.17.1.2), no gene assigned.
- NADH + H+ + 1-Hydroxy-2-methyl-2-butenyl 4-diphosphate => H2O + NAD + DMAPP in the cytosol. 1-hydroxy-2-methyl-2-(E)-butenyl 4-diphosphate reductase (dmpp) (EC 1.17.1.2), no gene assigned.

Subsystem: Terpenoid backbone biosynthesis